Organism: Metabacillus sediminilitoris. Proteins placed by automatic annotation (unreviewed entries).

Sub-pathway: (4-hydroxyphenyl)pyruvate from prephenate (NAD(+) route)
Step 1 of 1: prephenate dehydrogenase (EC 1.3.1.12). Genes: E6W99_00260 (A0A4V3WG69)
  prephenate + NAD(+) = 3-(4-hydroxyphenyl)pyruvate + CO2 + NADH [RHEA:13869]

Pathway: L-tyrosine biosynthesis (amino-acid biosynthesis) in Metabacillus sediminilitoris.
